Nonribosomal peptide structures - Panacibacter ginsenosidivorans
KEGG pathway pgin01054
Organism: Panacibacter ginsenosidivorans (Prokaryotes > Bacteria > Bacteroidota > Panacibacter)
Projected from a reference pathway through KEGG orthologs, so not all of it need apply to this organism.
Class: Metabolism > Metabolism of terpenoids and polyketides

## Genes
* FRZ67_06265: aspartate/glutamate racemase family protein [K01779; EC 5.1.1.13]
